Organism: Saccharum spontaneum
Source: MapMan bin assignment (PLAZA 5.0)

Genes assigned to this bin (5):
Sspon.06G0015660-1A, Sspon.06G0025630-1B, Sspon.06G0015660-3D, Sspon.06G0025630-2C, Sspon.06G0015660-2C

MapMan bin: Cytoskeleton organisation > actin and tubulin folding > Prefoldin co-chaperone complex > component PFD2
Identifier: 20.3.2.2
Parent bin: Cytoskeleton organisation > actin and tubulin folding > Prefoldin co-chaperone complex
